Organism: Candidatus Protofrankia californiensis. Proteins placed by automatic annotation (unreviewed entries).

Sub-pathway: O-acetyl-L-homoserine from L-homoserine
Step 1 of 1: homoserine O-acetyltransferase (EC 2.3.1.31). Genes: metX (FDG2_5250, A0A1C3PBU0)
  L-homoserine + acetyl-CoA = O-acetyl-L-homoserine + CoA [RHEA:13701]

Pathway: L-methionine biosynthesis via de novo pathway (amino-acid biosynthesis) in Candidatus Protofrankia californiensis.
